Organism: Mus musculus
Source: Rat Genome Database disease ontology annotations
Evidence codes: ISO sequence orthology

Genes annotated directly (1):
- Uvssa (UV stimulated scaffold protein A): ISO from OMIM; ISO from ClinVar PMID:22466612

Disease: UV-Sensitive Syndrome 3
Identifier: DOID:9006357
Synonyms: UVSS3; UVSSA-related condition
Parent terms: is a UV-sensitive syndrome
